EMBL GEMs Corynebacterium glyciniphilum AJ 3170, a genome-scale metabolic model of Corynebacterium glyciniphilum AJ 3170: subsystems with one or two reactions
The model file names no subsystems; reactions are grouped by the subsystem or pathway that their identifiers have in BiGG, VMH, KEGG or MetaCyc, so a group may be only a fragment of its pathway.

1. 3-oxoadipyl-CoA thiolase, EC 2.3.1.174
   CoA + 3-Oxoadipyl-CoA -> Acetyl-CoA + Succinyl-CoA  (cytosol)
   Genes: WP_038549907.1 or WP_052540119.1
Subsystem: Benzoate degradation

1. 4-Aminobutyraldehyde:NAD+ oxidoreductase, EC 1.2.1.3
   4-Aminobutanal + H2O + NADP+ -> 4-Aminobutanoate + 2 H+ + NADPH  (cytosol)
   Genes: WP_038545312.1
Subsystem: Urea cycle and metabolism of amino groups

1. Phosphoacetylglucosamine mutase, EC 5.4.2.3
   N-Acetyl-D-glucosamine 6-phosphate <-> N-Acetyl-D-glucosamine 1-phosphate  (cytosol)
   Genes: WP_038546485.1
Subsystem: Aminosugars metabolism

1. Acetolactate decarboxylase, EC 4.1.1.5
   (S)-2-Acetolactate + H+ -> CO2 + R Acetoin  (cytosol)
   Genes: WP_038553463.1
Subsystem: Carbohydrate Metabolism

1. Adenylate kinase (Inorganic triphosphate), EC 2.7.4.3
   AMP + Inorganic triphosphate <-> ADP + Diphosphate  (cytosol)
   Genes: WP_038546437.1
2. CTP synthase  NH3, EC 6.3.4.2
   ATP + Ammonium + UTP -> ADP + CTP + 2 H+ + Phosphate  (cytosol)
   Genes: WP_038548872.1
Subsystem: Nucleotide Metabolism

1. 4 amino 5 hydroxymethyl 2 methylpyrimidine synthetase
   5-amino-1-(5-phospho-D-ribosyl)imidazole + 2 H+ -> 4-Amino-5-hydroxymethyl-2-methylpyrimidine + Glycolaldehyde + Phosphate  (cytosol)
   Genes: WP_038546996.1
Subsystem: Thiamine metabolism

1. 4 amino 5 hydroxymethyl 2 methylpyrimidine synthetase
   5-amino-1-(5-phospho-D-ribosyl)imidazole + H2O -> 4-Amino-5-hydroxymethyl-2-methylpyrimidine + Glycolaldehyde + 0.5 O2 + Phosphate  (cytosol)
   Genes: WP_038546996.1
Subsystem: Coenzymes and prosthetic groups

1. Phosphoribosylaminoimidazole carboxylase, EC 4.1.1.21
   5-amino-1-(5-phospho-D-ribosyl)imidazole + CO2 <-> 5-amino-1-(5-phospho-D-ribosyl)imidazole-4-carboxylate + H+  (cytosol)
   Genes: (WP_038546651.1 and WP_038546692.1) or (WP_038546651.1 and WP_052540674.1)
Subsystem: IMP Biosynthesis

1. Alcohol dehydrogenase  glycerol  NADP, EC 1.1.1.72
   D-Glyceraldehyde + H+ + NADPH -> Glycerol + NADP+  (cytosol)
   Genes: WP_038550796.1 or WP_052539734.1
2. D-Glyceraldehyde dehydrogenase, EC 1.2.1.3
   D-Glyceraldehyde + H2O + NAD+ -> (R)-Glycerate + 2 H+ + NADH  (cytosol)
   Genes: WP_038545312.1 or WP_081803729.1
Subsystem: Glycerolipid metabolism

1. Alcohol dehydrogenase Propanal, EC 1.1.1.202
   H+ + NADH + Propanal <-> NAD+ + 1-Propanol  (cytosol)
   Genes: WP_038549333.1
2. Methylmalonate-semialdehyde dehydrogenase (propanol), EC 1.2.1.87
   CoA + NAD+ + Propanal <-> H+ + NADH + Propanoyl-CoA  (cytosol)
   Genes: WP_038549311.1
Subsystem: 1 2 Propanediol Catabolism

1. S-adenosylmethione:2-demthylmenaquinone methyltransferase (menaquinone 8)
   2-Demethylmenaquinone 8 + S-Adenosyl-L-methionine + H+ -> S-Adenosyl-L-homocysteine + Menaquinol 8  (cytosol)
   Genes: WP_081804011.1
Subsystem: Ubiquinone Biosynthesis

1. L-arginine transport via ABC system, EC 3.6.3.21
   ATP [cytosol] + H2O [cytosol] + L-Arginine [extracellular space] -> ADP [cytosol] + L-Arginine [cytosol] + H+ [cytosol] + Phosphate [cytosol]
   Genes: WP_038548281.1 and WP_038549940.1 and WP_081803862.1
Subsystem: ATP-driven transport

1. Arginase, EC 3.5.3.1
   L-Arginine + H2O -> Ornithine + Urea  (cytosol)
   Genes: WP_038547093.1 or WP_038550293.1
Subsystem: Urea cycle/amino group metabolism

1. Betaine-aldehyde dehydrogenase, EC 1.2.1.8
   Betaine aldehyde + H2O + NAD+ -> Glycine betaine + 2 H+ + NADH  (cytosol)
   Genes: WP_038548450.1 or WP_081803729.1
2. Glycine-cleavage complex, EC 1.4.4.2
   Glycine + H+ + Lipoylprotein -> CO2 + S Aminomethyldihydrolipoylprotein  (cytosol)
   Genes: WP_038550327.1
Subsystem: Glycine, serine and threonine metabolism

1. Betaine-aldehyde dehydrogenase, EC 1.2.1.8
   Betaine aldehyde + H2O + NADP+ -> Glycine betaine + 2 H+ + NADPH  (cytosol)
   Genes: WP_038548450.1 or WP_081803729.1
Subsystem: Alternate Carbon and Nitrogen source, Amines and Polyamines Metabolism

1. Beta-glucosidase, EC 3.2.1.74
   H2O + Cellobiose -> 2 D-Glucose  (cytosol)
   Genes: WP_052540473.1
2. Maltose phosphorylase, EC 2.4.1.8
   Maltose + Phosphate -> D-Glucose + Beta D Glucose 1 phosphate  (cytosol)
   Genes: WP_052539566.1
Subsystem: Starch and sucrose metabolism

1. Choline dehydrogenase, EC 1.1.1.1
   Choline + NAD+ -> Betaine aldehyde + H+ + NADH  (cytosol)
   Genes: WP_038547284.1 or WP_038548453.1
2. D amino acid oxidase, EC 1.4.3.3
   D-Alanine + H2O + O2 -> Hydrogen peroxide + Ammonium + Pyruvate  (cytosol)
   Genes: WP_052540530.1
Subsystem: Other Amino Acid Metabolism

1. DCTP deaminase, EC 3.5.4.13
   CTP + H+ + H2O -> Ammonium + UTP  (cytosol)
   Genes: WP_038550394.1
Subsystem: Pyrimidine metabolism

1. 2-dehydro-3-deoxy-D-gluconate transport via proton symport, reversible
   2-Dehydro-3-deoxy-D-gluconate [extracellular space] + H+ [extracellular space] <-> 2-Dehydro-3-deoxy-D-gluconate [cytosol] + H+ [cytosol]
2. D sorbitol transport in via proton symport
   H+ [extracellular space] + D-Sorbitol [extracellular space] -> H+ [cytosol] + D-Sorbitol [cytosol]
Subsystem: Secondary transporters

1. Dihydroneopterin aldolase
   Dihydroneopterin -> Glycolaldehyde + 2 Amino 4 hydroxy 6 hydroxymethyl 7 8 dihydropteridine  (cytosol)
   Genes: WP_052540240.1
2. PABB, EC 2.6.1.85
   Chorismate + Ammonium -> 4-amino-4-deoxychorismate + H2O  (cytosol)
Subsystem: Folate biosynthesis

1. DHORD3, EC 1.3.3.1
   (S)-Dihydroorotate + Menaquinone 6 <-> Orotate + Menaquinol 6  (cytosol)
   Genes: WP_038548613.1
Subsystem: UTP/CTP de novo Synthesis

1. 1,2-Dihydroxy-1,2-dihydrophenylacetyl-CoA Hydratase/Isomerase/Ketothiolase complex
   CoA + 2 H2O + 1,2-Dihydroxy-1,2-dihydrophenylacetyl-CoA -> (3S)-3-Hydroxyadipyl-CoA + Acetyl-CoA + H+ + H2  (cytosol)
   Genes: WP_038547460.1 and WP_038549907.1 and WP_038549917.1
Subsystem: Phenylacetyl-CoA pathway

1. GTP cyclohydrolase II
   GTP + 3 H2O -> Formate + 2 H+ + Diphosphate + 2 5 Diamino 6 hydroxy 4 5 phosphoribosylamino pyrimidine  (cytosol)
   Genes: WP_038552109.1
2. Diaminohydroxyphosphoribosylaminopyrimidine deaminase
   H+ + H2O + 2 5 Diamino 6 hydroxy 4 5 phosphoribosylamino pyrimidine -> 5-Amino-6-(5'-phosphoribosylamino)uracil + Ammonium  (cytosol)
   Genes: WP_052539916.1
Subsystem: Riboflavin metabolism

1. Fatty acid biosynthesis (n-C20:0)
   3 H+ + Malonyl-[acyl-carrier protein] + 2 NADPH + Octadecanoyl-ACP (n-C18:0ACP) -> Acyl carrier protein + CO2 + H2O + 2 NADP+ + Eicosanoyl-ACP (n-C20:0)  (cytosol)
Subsystem: Fatty acid synthesis

1. Formate dehydrogenase, EC 1.2.1.2
   Formate + NAD+ -> CO2 + NADH  (cytosol)
   Genes: WP_038546408.1 and WP_038546411.1
Subsystem: Methane metabolism

1. FMN reductase  NADPH dependent
   FMN + H+ + NADPH -> NADP+ + Flavin mononucleotide reduced  (cytosol)
   Genes: WP_038549272.1
Subsystem: Membrane bioenergetics

1. Galactose 1 phosphate uridylyltransferase, EC 2.7.7.64
   Alpha-D-Galactose 1-phosphate + H+ + UTP <-> Diphosphate + UDPgalactose  (cytosol)
   Genes: WP_038549952.1 or WP_038552355.1
Subsystem: Galactose metabolism

1. Glycine cleavage complex, EC 2.1.2.10
   5,6,7,8-Tetrahydrofolate + S Aminomethyldihydrolipoylprotein -> 5,10-Methylenetetrahydrofolate + Ammonium + Dihydrolipolprotein  (cytosol)
   Genes: WP_038550326.1
Subsystem: One carbon pool by folate

1. Gamma glutamyltransferase, EC 3.4.19, 3.4.19.13
   Reduced glutathione + H2O <-> Cys-Gly + L-Glutamate  (extracellular space)
   Genes: WP_081803750.1
2. 5 deoxyribos 5 ylhomocysteinase, EC 4.4.1.21
   H2O + S-Ribosyl-L-homocysteine -> L-Homocysteine + D-Ribose  (cytosol)
Subsystem: Amino acids and related molecules

1. Glucan hydrolysis by beta-1,4- and beta-1,3 glucosidase
   3 H2O + Beta-1,3/1,4-glucan (Barley, n=4, Glc beta1->3,4 Glc) -> 4 D-Glucose  (cytosol)
   Genes: WP_052540473.1
2. Glucan hydrolysis by beta-1,4- and beta-1,3 glucosidase
   5 H2O + Beta-1,3/1,4-glucan (Barley, n=6, Glc beta1->3,4 Glc) -> 6 D-Glucose  (cytosol)
   Genes: WP_052540473.1
Subsystem: Glucan Metabolism

1. D glutamate transport in via proton symport
   H+ [extracellular space] + D-Glutamate [extracellular space] -> D-Glutamate [cytosol] + H+ [cytosol]
Subsystem: DGLU transport

1. Glycerate kinase, EC 2.7.1.31
   ATP + (R)-Glycerate -> 3-Phospho-D-glycerate + ADP + H+  (cytosol)
   Genes: WP_038549470.1 or WP_038550456.1
2. OXACOAL, EC 6.2.1.8
   ATP + CoA + Oxalate -> AMP + Oxalyl-CoA + Diphosphate  (cytosol)
Subsystem: Glyoxylate Metabolism

1. Glutathione peridoxase, EC 1.11.1.9
   2 Reduced glutathione + Hydrogen peroxide -> Oxidized glutathione + 2 H2O  (cytosol)
   Genes: WP_038545617.1
Subsystem: Glutathione metabolism

1. 3-(3-hydroxyphenyl)propionate transport via proton symport, reversible
   3-(3-hydroxy-phenyl)propionate [extracellular space] + H+ [extracellular space] <-> 3-(3-hydroxy-phenyl)propionate [cytosol] + H+ [cytosol]
   Genes: WP_038549368.1
Subsystem: Putative Transporters

1. HSDx, EC 1.1.1.3
   L-Homoserine + NAD+ <-> L-Aspartate 4-semialdehyde + H+ + NADH  (cytosol)
   Genes: WP_038547708.1
Subsystem: Glycine, serine, alanine, and threonine metabolism

1. Ferredoxin NADPH linked hydrogenase
   2 H2 + NADP+ + Ferredoxin (oxidized form 4:2) <-> 3 H+ + NADPH + Ferredoxin (reduced form 4:2)  (cytosol)
2. Succinate dehydrogenase cytochrome b
   FADH2 + Ubiquinone -> FAD + Ubiquinol  (cytosol)
   Genes: WP_038552893.1
Subsystem: Energy Metabolism

1. Isocitrate dehydrogenase (NAD), EC 1.1.1.41
   Isocitrate + NAD+ <-> 2-Oxoglutarate + CO2 + NADH  (cytosol)
   Genes: WP_052539972.1
Subsystem: Citrate cycle (TCA cycle)

1. Isocitrate transport inout via proton symport
   H+ [extracellular space] + Isocitrate [extracellular space] <-> H+ [cytosol] + Isocitrate [cytosol]
   Genes: WP_038549266.1
Subsystem: ICIT transport

1. Potassium transport out via proton antiport
   Potassium [cytosol] + H+ [extracellular space] -> H+ [cytosol] + Potassium [extracellular space]
   Genes: WP_038545959.1 or WP_052539534.1 or WP_052539535.1
Subsystem: Channel-type facilitator

1. Laminaribiase
   H2O + Laminaribiose -> 2 D-Glucose  (cytosol)
   Genes: WP_052540473.1
Subsystem: Laminarine Metabolism

1. Mannose 1 phosphate guanylyltransferase, EC 2.7.7.13
   GTP + H+ + D-Mannose 1-phosphate -> GDP-D-mannose + Diphosphate  (cytosol)
   Genes: WP_052539670.1
2. D sorbitol dehydrogenase  D fructose producing, EC 1.1.1.15
   NAD+ + D-Sorbitol -> D-Fructose + H+ + NADH  (cytosol)
   Genes: WP_038551520.1
Subsystem: Fructose and mannose metabolism

1. Mehler reaction, EC 1.6.3.2
   H+ + NADPH + 0.5 O2 -> H2O + NADP+  (cytosol)
   Genes: WP_038549358.1
Subsystem: Photosynthesis

1. Myo Inositol 1 phosphate synthase, EC 5.5.1.4
   D-Glucose 6-phosphate -> 1D-myo-Inositol 1-phosphate  (cytosol)
   Genes: WP_038550663.1
Subsystem: Inositol phosphate metabolism

1. Methylmalonate-semialdehyde dehydrogenase (malonic semialdehyde), EC 1.2.1.27
   CoA + Malonate semialdehyde + NAD+ -> Acetyl-CoA + CO2 + NADH  (cytosol)
   Genes: WP_038549311.1
Subsystem: Inositol Metabolism

1. (S)-Methylmalonate semialdehyde:NAD+ oxidoreductase (CoA-propanoylating), EC 1.2.1.27
   CoA + NAD+ + (S)-Methylmalonate semialdehyde -> CO2 + NADH + Propanoyl-CoA  (cytosol)
   Genes: WP_038549311.1
2. Propionyl-CoA carboxylase, EC 6.4.1.3
   ATP + Bicarbonate + Propanoyl-CoA -> ADP + H+ + (S)-Methylmalonyl-CoA + Phosphate  (cytosol)
   Genes: WP_038545891.1 or (WP_038546086.1 and WP_038546088.1) or (WP_038546088.1 and WP_038546629.1)
Subsystem: Propanoate metabolism

1. Nicotinate-mononucleotide adenylyltransferase, EC 6.3.5.1
   ATP + Deamino-NAD+ + L-Glutamine + H2O -> AMP + L-Glutamate + H+ + NAD+ + Diphosphate  (cytosol)
   Genes: WP_052539520.1
Subsystem: NAD Metabolism

1. NAPRTase, EC 2.4.2.11
   H+ + Nicotinate + 5-Phospho-alpha-D-ribose 1-diphosphate -> Nicotinate D-ribonucleotide + Diphosphate  (cytosol)
   Genes: WP_038549867.1
Subsystem: Nicotinate and nicotinamide metabolism

1. Ammomnium proton dissociation
   H+ + Ammonia <-> Ammonium  (cytosol)
   Genes: none (spontaneous)
Subsystem: Other

1. Nucleoside-triphosphatase (ATP), EC 3.6.4.9
   ATP + H2O -> ADP + H+ + Phosphate  (cytosol)
   Genes: WP_038546733.1 or WP_038548640.1 or WP_038550382.1
2. ATP maintenance requirement, EC 3.6.1.15, 3.6.1.3, 3.6.1.5
   ATP + H2O -> ADP + H+ + Phosphate  (cytosol)
   Genes: none (spontaneous)
Subsystem: Biomass and maintenance functions

1. NTRARz
   Nitrate + Reduced thioredoxin -> H2O + Nitrite + Oxidized thioredoxin  (cytosol)
   Genes: WP_038548342.1
Subsystem: Nitrite metabolism

1. PUTA3, EC 1.2.1.88
   L-Glutamate 5-semialdehyde + H2O + NAD+ -> L-Glutamate + 2 H+ + NADH  (cytosol)
   Genes: WP_038550403.1
2. Ornithine transacetylase, EC 2.3.1.35
   N2-Acetyl-L-ornithine + L-Glutamate <-> N-Acetyl-L-glutamate + Ornithine  (cytosol)
   Genes: WP_038546623.1 or WP_081803860.1
Subsystem: Amino Acid Metabolism

1. Pyruvate dehydrogenase (lipoamide), EC 1.2.4.1
   H+ + Pyruvate + Lipoamide -> CO2 + S-Acetyldihydrolipoamide  (cytosol)
   Genes: WP_038546052.1
2. Pyruvate dehydrogenase (dihydrolipoamide) reversible, EC 2.3.1.12
   CoA + S-Acetyldihydrolipoamide <-> Acetyl-CoA + Dihydrolipoamide  (cytosol)
Subsystem: Gluconeogenesis

1. Phenylacetyl-CoA oxygenase/reductase
   H2 + O2 + Phenylacetyl-CoA -> 1,2-Dihydroxy-1,2-dihydrophenylacetyl-CoA  (cytosol)
   Genes: WP_038549898.1 and WP_038549899.1 and WP_038549903.1 and WP_038549905.1 and WP_052540939.1
Subsystem: Phenylalanine metabolism

1. Polyphosphate kinase
   ATP + Diphosphate -> ADP + Inorganic triphosphate  (cytosol)
   Genes: WP_038546903.1
2. Polyphosphate kinase
   ATP + Phosphate -> ADP + Diphosphate  (cytosol)
   Genes: WP_038546903.1
Subsystem: Respiration

1. 4'-Phosphopantothenate:L-cysteine ligase, EC 6.3.2.5
   D-4'-Phosphopantothenate + ATP + L-Cysteine -> N-((R)-4-Phosphopantothenoyl)-L-cysteine + AMP + H+ + Diphosphate  (cytosol)
   Genes: WP_081804047.1
Subsystem: CoA Biosynthesis

1. Raffinose hydrolyzing enzyme, EC 3.2.1.26
   H2O + Raffinose -> D-Fructose + Melibiose  (cytosol)
   Genes: WP_038544872.1 or WP_052539796.1
Subsystem: Raffinose Metabolism

1. Raffinose hydrolase, EC 3.2.1.26
   H2O + Raffinose -> D-Fructose + Melibiose  (periplasm)
   Genes: WP_038544872.1
Subsystem: Alternate Carbon source

1. Ribitol transport in via proton symporter
   H+ [extracellular space] + Ribitol [extracellular space] -> H+ [cytosol] + Ribitol [cytosol]
   Genes: WP_038548137.1
2. Ribitol dehydrogenase, EC 1.1.1.56
   NAD+ + Ribitol <-> H+ + NADH + D-Ribulose  (cytosol)
   Genes: WP_038545247.1 or WP_038550492.1
Subsystem: Pentose and glucuronate interconversions

1. Sulfate adenylyltransferase, EC 2.7.7.4
   ATP + H+ + Sulfate -> Adenosine 5'-phosphosulfate + Diphosphate  (cytosol)
   Genes: WP_038550207.1 and WP_038550208.1
Subsystem: Nucleotides

1. SHCHCS
   Isochorismate + Succinic semialdehyde -> 2-Succinyl-6-hydroxy-2,4-cyclohexadiene-1-carboxylate + Pyruvate  (cytosol)
   Genes: WP_081803756.1
2. SHCHF2
   Fe2+ + Sirohydrochlorin 2 -> 2 H+ + Siroheme  (cytosol)
   Genes: WP_038548196.1
Subsystem: Cofactor Metabolism

1. Sucrose phosphate synthase, EC 2.4.1.14
   D-Fructose 6-phosphate + UDPglucose -> H+ + Sucrose 6-phosphate + UDP  (cytosol)
Subsystem: Glycogen and sucrose metabolism

1. Succinyl-coA reductase (NADPH), EC 1.2.1.76
   H+ + NADPH + Succinyl-CoA <-> CoA + NADP+ + Succinic semialdehyde  (cytosol)
   Genes: WP_038545534.1
Subsystem: Oxidoreduction of electron transfer metabolites

1. Hydrogen peroxide reductase (thioredoxin), EC 1.11.1.16
   Hydrogen peroxide + Reduced thioredoxin -> 2 H2O + Oxidized thioredoxin  (cytosol)
   Genes: (WP_038548342.1 and WP_038550651.1) or (WP_038550651.1 and WP_038552935.1) or (WP_038550688.1 and WP_038552935.1)
Subsystem: Cofactor and Prosthetic Group Metabolism

1. Tryptophan transaminase, EC 2.6.1.27
   2-Oxoglutarate + L-Tryptophan <-> L-Glutamate + Indolepyruvate  (cytosol)
   Genes: WP_038553065.1
Subsystem: Tryptophan metabolism

1. Urease, EC 3.5.1.5
   2 H+ + H2O + Urea -> CO2 + 2 Ammonium  (cytosol)
   Genes: WP_038545731.1 and WP_038545736.1 and WP_038545739.1
Subsystem: UREA CYCLE

1. Exo-xylosidase
   2 H2O + Xylotriose <-> 3 D-Xylose  (cytosol)
   Genes: WP_052540473.1
2. Exo-xylosidase
   H2O + Xylobiose <-> 2 D-Xylose  (cytosol)
   Genes: WP_052540473.1
Subsystem: Xylan Metabolism